A KEGG organism pathway
Organism: Vespula pensylvanica (western yellowjacket) (Eukaryotes > Animals > Insects > Hymenoptera)
Projected from a reference pathway through KEGG orthologs, so not all of it need apply to this organism.

[Genes]
- mew (122626840): integrin alpha-PS1 isoform X1 [K06583]
- Msp300 (122626867): nesprin-1 isoform X1 [K19326]
- 122626868: nesprin-2-like [K19326]
- Arp1 (122627602): actin-5C [K05692]
- Tm1 (122627733): calponin homology domain-containing protein DDB_G0272472 isoform X1 [K10373]
- beta-Spec (122627790): spectrin beta chain isoform X1 [K06115]
- Vinc (122628105): vinculin isoform X1 [K05700]
- 122628160: fibrillin-1 isoform X1 [K23342]
- 122628210: uncharacterized protein LOC122628210 [K22194]
- Ndg (122628394): nidogen-like isoform X1 [K06826]
- Mlp84B (122628735): muscle LIM protein Mlp84B isoform X1 [K09377]
- 122629101: PDZ and LIM domain protein Zasp-like [K19867]
- 122629176: agrin-like isoform X1 [K06254]
- Zasp66 (122629433): PDZ and LIM domain protein 3 isoform X1 [K23353]
- 122629829: sodium/potassium-transporting ATPase subunit alpha-like [K01539; EC 7.2.2.13]
- 122629916: integrin beta-PS-like isoform X1 [K05719]
- Scgbeta (122630176): uncharacterized protein LOC122630176 [K12566]
- dia (122630201): protein diaphanous [K05741]
- 122630688: tropomyosin-2-like [K10374]
- LBR (122630956): delta(14)-sterol reductase TM7SF2 isoform X1 [K19532; EC 1.3.1.70]
- 122631223: integrin alpha-8-like [K06584]
- cpa (122631272): F-actin-capping protein subunit alpha [K10364]
- 122631527: fibrillin-2-like isoform X1 [K23342]
- mys (122631659): integrin beta-PS [K05719]
- 122631857: fibrillin-1-like isoform X1 [K17307]
- Eno (122632193): enolase [K01689; EC 4.2.1.11]
- kst (122632597): spectrin beta chain, non-erythrocytic 1 isoform X1 [K06115]
- rhea (122632723): talin-1 isoform X1 [K06271]
- 122633334: microtubule-associated protein futsch-like [K09255]
- alpha-Spec (122633344): spectrin alpha chain isoform X1 [K06114]
- Tmem43 (122633448): transmembrane protein 43 homolog isoform X1 [K27488]
- form3 (122633616): uncharacterized protein LOC122633616 [K23958]
- Sdc (122633893): syndecan [K16336]
- Syn1 (122633907): beta-1-syntrophin isoform X1 [K24064]
- sls (122634087): titin isoform X1 [K12567; EC 2.7.11.1]
- 122634091: enolase-like [K01689; EC 4.2.1.11]
- Tm2 (122634916): tropomyosin-1 [K10373]
- 122634931: sodium/potassium-transporting ATPase subunit beta-2-like [K01540]
- 122634932: sodium/potassium-transporting ATPase subunit beta-2-like [K01540]
- 122634933: sodium/potassium-transporting ATPase subunit beta-2 [K01540]
- Atpalpha (122635380): sodium/potassium-transporting ATPase subunit alpha isoform X1 [K01539; EC 7.2.2.13]
- Col4a1 (122635419): collagen alpha-1(IV) chain [K06237]
- 122635420: collagen alpha-5(IV) chain-like isoform X1 [K06237]
- Scgalpha (122635433): epsilon-sarcoglycan isoform X1 [K27061]
- Frl (122635565): formin-like protein isoform X1 [K23957]
- wb (122635624): laminin subunit alpha-1 isoform X1 [K05637]
- DAAM (122635646): disheveled-associated activator of morphogenesis 1 isoform X1 [K04512]
- 122635772: formin-2 [K02184]
- Scgdelta (122635922): delta-sarcoglycan isoform X1 [K12563]
- tmod (122635994): tropomodulin isoform X1 [K10370]
- AMPdeam (122636091): AMP deaminase 2 isoform X1 [K01490; EC 3.5.4.6]
- 122636434: collagen alpha-1(XI) chain-like [K19721]
- 122636479: uncharacterized protein LOC122636479 isoform X1 [K06265]
- Mhc (122636634): myosin heavy chain, muscle isoform X1 [K17751]
- Tsp (122636637): cartilage oligomeric matrix protein isoform X1 [K04659]
- TpnT (122637043): troponin T isoform X1 [K12046]
- 122637087: ankyrin-2-like [K09255]
- cpb (122637443): F-actin-capping protein subunit beta isoform X1 [K10365]
- zip (122637540): myosin heavy chain, non-muscle isoform X1 [K10352]
- 122638030: lamin Dm0-like isoform X1 [K07611]
- 122638210: sodium/potassium-transporting ATPase subunit beta-1-like isoform X1 [K01540]

The pathway described above: Cytoskeleton in muscle cells - Vespula pensylvanica (western yellowjacket)
KEGG pathway vps04820
Class: Cellular Processes > Cell motility
